Organism: Davidia involucrata
Source: MapMan bin assignment (PLAZA 5.0)

Classical (2):
Dinv41680, Dinv12903

Subgroup 2 (1):
Dinv29440

Subgroup 3 (2):
Dinv09076 Dinv09075

Atypical (5):
Dinv08714, Dinv09890, Dinv09891, Dinv29106, Dinv39753

MapMan bin: Protein modification > phosphorylation > protein tyrosine phosphatase (PTP) superfamily
Identifier: 18.4.24
Parent bin: Protein modification > phosphorylation
Child terms with annotated genes: Protein modification > phosphorylation > protein tyrosine phosphatase (PTP) superfamily > classical PTP phosphatase (2); Protein modification > phosphorylation > protein tyrosine phosphatase (PTP) superfamily > PTP phosphatase (LMW) (1); Protein modification > phosphorylation > protein tyrosine phosphatase (PTP) superfamily > PTP phosphatase (SSU72) (2); Protein modification > phosphorylation > protein tyrosine phosphatase (PTP) superfamily > atypical PTP phosphatase (PFA-DSP) (5)
